Cysteine biosynthesis in Indioceanicola profundi SCSIO 08040

Genome GCF_003568845.1 (Alphaproteobacteria); 7 of 8 orthologous groups present.

- CysN, Sulfate adenylyltransferase large subunit (COG2895; EC 2.7.7.4): DOL89_RS12515 (WP_119679458.1, 643 aa)
  sulfate + ATP + H(+) = adenosine 5'-phosphosulfate + diphosphate
- CysC, Adenylylsulfate kinase (COG0529; EC 2.7.1.25): DOL89_RS12515 (WP_119679458.1, 643 aa)
  adenosine 5'-phosphosulfate + ATP = 3'-phosphoadenylyl sulfate + ADP + H(+)
- CysH, Phosphoadenylyl sulfate (PAPS) reductase (COG0175; EC 1.8.4.8): DOL89_RS12520 (WP_205574700.1, 302 aa), DOL89_RS12530 (WP_119679460.1, 239 aa)
  [thioredoxin]-disulfide + sulfite + adenosine 3',5'-bisphosphate + 2 H(+) = [thioredoxin]-dithiol + 3'-phosphoadenylyl sulfate
- CysJ, Sulfite reductase alpha subunit (flavoprotein) (COG0369; EC 1.8.1.2): DOL89_RS17985 (WP_205574722.1, 542 aa)
  hydrogen sulfide + 3 NADP(+) + 3 H2O = sulfite + 3 NADPH + 4 H(+)
- CysI, Sulfite reductase beta subunit (hemoprotein) (COG0155; EC 1.8.1.2): DOL89_RS12540 (WP_119679462.1, 579 aa)
  hydrogen sulfide + 3 NADP(+) + 3 H2O = sulfite + 3 NADPH + 4 H(+)
- CysE, Serine acetyltransferase (COG1045; EC 2.3.1.30): DOL89_RS04795 (WP_119678113.1, 245 aa), DOL89_RS16280 (WP_119680102.1, 279 aa)
  L-serine + acetyl-CoA = O-acetyl-L-serine + CoA
- CysK, Cysteine synthase (COG0031; EC 2.5.1.47): DOL89_RS06220 (WP_119678355.1, 332 aa), DOL89_RS10130 (WP_225889755.1, 463 aa), DOL89_RS16415 (WP_119680125.1, 318 aa)
  O-acetyl-L-serine + hydrogen sulfide = L-cysteine + acetate
Not found in this genome: MET3 (COG2046)
